Organism: Chara braunii
Source: MapMan bin assignment (PLAZA 5.0)

Regulatory component (1):
CBR_g12778

MapMan bin: Cell cycle organisation > cytokinesis > phragmoplast disassembly > Katanin ATP-dependent microtubule severing complex
Identifier: 13.4.4.2
Parent bin: Cell cycle organisation > cytokinesis > phragmoplast disassembly
Child terms with annotated genes: Cell cycle organisation > cytokinesis > phragmoplast disassembly > Katanin ATP-dependent microtubule severing complex > regulatory component (1)
